Riboflavin biosynthesis in Janibacter hoylei PVAS-1

Class: Cofactor biosynthesis. Proteins placed by automatic annotation (unreviewed entries).

Sub-pathway: 2-hydroxy-3-oxobutyl phosphate from D-ribulose 5-phosphate
Step 1 of 1: 3,4-dihydroxy-2-butanone-4-phosphate synthase (EC 4.1.99.12); GTP cyclohydrolase II (EC 3.5.4.25). Genes: ribBA (CWN80_03710, A0A444B8E8)
  D-ribulose 5-phosphate = (2S)-2-hydroxy-3-oxobutyl phosphate + formate + H(+) [RHEA:18457]
  GTP + 4 H2O = 2,5-diamino-6-hydroxy-4-(5-phosphoribosylamino)-pyrimidine + formate + 2 phosphate + 3 H(+) [RHEA:23704]

Sub-pathway: 5-amino-6-(D-ribitylamino)uracil from GTP
Step 2 of 4: diaminohydroxyphosphoribosylaminopyrimidine deaminase (EC 3.5.4.26); 5-amino-6-(5-phosphoribosylamino)uracil reductase (EC 1.1.1.193). Genes: ribD (CWN80_03720, A0A444B8N5)
  2,5-diamino-6-hydroxy-4-(5-phosphoribosylamino)-pyrimidine + H2O + H(+) = 5-amino-6-(5-phospho-D-ribosylamino)uracil + NH4(+) [RHEA:21868]
  5-amino-6-(5-phospho-D-ribitylamino)uracil + NADP(+) = 5-amino-6-(5-phospho-D-ribosylamino)uracil + NADPH + H(+) [RHEA:17845]

Sub-pathway: riboflavin from 2-hydroxy-3-oxobutyl phosphate and 5-amino-6-(D-ribitylamino)uracil
Step 1 of 2: 6,7-dimethyl-8-ribityllumazine synthase (EC 2.5.1.78). Genes: ribH (CWN80_03705, A0A444B8D9)
  (2S)-2-hydroxy-3-oxobutyl phosphate + 5-amino-6-(D-ribitylamino)uracil = 6,7-dimethyl-8-(1-D-ribityl)lumazine + phosphate + 2 H2O + H(+) [RHEA:26152]
